Organism: Pseudoramibacter porci. Proteins placed by automatic annotation (unreviewed entries).

Sub-pathway: formate from pyruvate
Step 1 of 1: formate C-acetyltransferase (EC 2.3.1.54). Genes: pflB (FYJ52_06295, A0A7X2TAE8)
  formate + acetyl-CoA = pyruvate + CoA [RHEA:11844]

Pathway: pyruvate fermentation (fermentation) in Pseudoramibacter porci.
